Cc02_g27930 targets
Coffea canephora, PlantRegMap

Method: promoter scan with the factor's binding motif, no further support

Genes with the motif in their promoter (1586):
Cc00_g00160, Cc00_g00190, Cc00_g00280, Cc00_g00290, Cc00_g00310, Cc00_g00900, Cc00_g00930, Cc00_g01000, Cc00_g01100, Cc00_g01670, Cc00_g01760, Cc00_g02330, Cc00_g02420, Cc00_g02500, Cc00_g02510, Cc00_g02770, Cc00_g02890, Cc00_g02910, Cc00_g02970, Cc00_g03170, Cc00_g03180, Cc00_g03740, Cc00_g03940, Cc00_g04100, Cc00_g04140,
Cc00_g04170, Cc00_g04410, Cc00_g04770, Cc00_g04870, Cc00_g05040, Cc00_g05340, Cc00_g05350, Cc00_g05600, Cc00_g05650, Cc00_g05860, Cc00_g05940, Cc00_g06430, Cc00_g06580, Cc00_g06780, Cc00_g06930, Cc00_g07490, Cc00_g07630, Cc00_g07820, Cc00_g07960, Cc00_g08150, Cc00_g08170, Cc00_g08450, Cc00_g08750, Cc00_g08840, Cc00_g08910,
Cc00_g09070, Cc00_g09090, Cc00_g09420, Cc00_g09780, Cc00_g10070, Cc00_g10100, Cc00_g10150, Cc00_g10200, Cc00_g10210, Cc00_g10610, Cc00_g10620, Cc00_g10630, Cc00_g10680, Cc00_g10690, Cc00_g10770, Cc00_g10810, Cc00_g10820, Cc00_g10930, Cc00_g11540, Cc00_g11970, Cc00_g12090, Cc00_g12440, Cc00_g12560, Cc00_g12770, Cc00_g13220,
Cc00_g13350, Cc00_g13450, Cc00_g13480, Cc00_g13550, Cc00_g13760, Cc00_g13770, Cc00_g14040, Cc00_g14110, Cc00_g14120, Cc00_g14140, Cc00_g14230, Cc00_g14410, Cc00_g14890, Cc00_g14960, Cc00_g15120, Cc00_g15230, Cc00_g15290, Cc00_g15540, Cc00_g15580, Cc00_g15700, Cc00_g15790, Cc00_g16050, Cc00_g16150, Cc00_g16350, Cc00_g16410,
Cc00_g16450, Cc00_g16500, Cc00_g16860, Cc00_g17870, Cc00_g17980, Cc00_g18170, Cc00_g18310, Cc00_g18380, Cc00_g18480, Cc00_g18580, Cc00_g18800, Cc00_g18920, Cc00_g19150, Cc00_g19600, Cc00_g19900, Cc00_g20250, Cc00_g20620, Cc00_g21110, Cc00_g21140, Cc00_g21210, Cc00_g21260, Cc00_g21380, Cc00_g21460, Cc00_g21470, Cc00_g21700,
Cc00_g21780, Cc00_g21800, Cc00_g21840, Cc00_g21880, Cc00_g22010, Cc00_g22530, Cc00_g23160, Cc00_g23340, Cc00_g23370, Cc00_g23480, Cc00_g23540, Cc00_g23550, Cc00_g23890, Cc00_g24050, Cc00_g24070, Cc00_g24100, Cc00_g24180, Cc00_g24230, Cc00_g24300, Cc00_g25170, Cc00_g25230, Cc00_g25830, Cc00_g25900, Cc00_g25970, Cc00_g26030,
Cc00_g26180, Cc00_g26500, Cc00_g26750, Cc00_g26770, Cc00_g26910, Cc00_g27080, Cc00_g27270, Cc00_g27330, Cc00_g27510, Cc00_g27650, Cc00_g28140, Cc00_g28410, Cc00_g28460, Cc00_g28920, Cc00_g28960, Cc00_g29070, Cc00_g29310, Cc00_g29320, Cc00_g29630, Cc00_g29920, Cc00_g29990, Cc00_g30460, Cc00_g30630, Cc00_g30980, Cc00_g31150,
Cc00_g31390, Cc00_g31520, Cc00_g31950, Cc00_g32000, Cc00_g32130, Cc00_g32590, Cc00_g33200, Cc00_g33310, Cc00_g33360, Cc00_g33370, Cc00_g33450, Cc00_g33570, Cc00_g33760, Cc00_g33770, Cc00_g33950, Cc00_g33960, Cc00_g34020, Cc00_g34060, Cc00_g34230, Cc00_g34430, Cc00_g34520, Cc00_g35000, Cc00_g35040, Cc00_g35090, Cc00_g35100,
Cc00_g35150, Cc00_g35280, Cc00_g35410, Cc00_g35530, Cc00_g35670, Cc00_g35870, Cc00_g35940, Cc01_g00060, Cc01_g00200, Cc01_g00490, Cc01_g00820, Cc01_g00920, Cc01_g01040, Cc01_g01260, Cc01_g01340, Cc01_g01560, Cc01_g01920, Cc01_g02140, Cc01_g02320, Cc01_g02410, Cc01_g02470, Cc01_g02520, Cc01_g02560, Cc01_g02670, Cc01_g03210,
Cc01_g03230, Cc01_g03320, Cc01_g03540, Cc01_g03650, Cc01_g03810, Cc01_g04220, Cc01_g04430, Cc01_g04530, Cc01_g04560, Cc01_g04810, Cc01_g05170, Cc01_g05250, Cc01_g05310, Cc01_g05330, Cc01_g06020, Cc01_g06200, Cc01_g06370, Cc01_g06400, Cc01_g06590, Cc01_g06610, Cc01_g06920, Cc01_g07020, Cc01_g07030, Cc01_g07050, Cc01_g07070,
Cc01_g07080, Cc01_g07150, Cc01_g07320, Cc01_g07440, Cc01_g07750, Cc01_g08160, Cc01_g08170, Cc01_g08370, Cc01_g08530, Cc01_g08580, Cc01_g08620, Cc01_g08730, Cc01_g09340, Cc01_g09400, Cc01_g09630, Cc01_g09710, Cc01_g09950, Cc01_g09960, Cc01_g09980, Cc01_g10030, Cc01_g10210, Cc01_g10520, Cc01_g10880, Cc01_g10920, Cc01_g10980,
Cc01_g11270, Cc01_g11300, Cc01_g11370, Cc01_g11500, Cc01_g11560, Cc01_g11800, Cc01_g11940, Cc01_g12150, Cc01_g12170, Cc01_g12240, Cc01_g12380, Cc01_g12410, Cc01_g12580, Cc01_g12590, Cc01_g12730, Cc01_g12740, Cc01_g13140, Cc01_g13220, Cc01_g13400, Cc01_g13540, Cc01_g13560, Cc01_g13890, Cc01_g13960, Cc01_g14010, Cc01_g14280,
Cc01_g14360, Cc01_g14510, Cc01_g14700, Cc01_g14720, Cc01_g15070, Cc01_g15130, Cc01_g15230, Cc01_g15260, Cc01_g15390, Cc01_g15560, Cc01_g15600, Cc01_g15630, Cc01_g15900, Cc01_g15960, Cc01_g16200, Cc01_g16430, Cc01_g16510, Cc01_g16540, Cc01_g16550, Cc01_g16690, Cc01_g16710, Cc01_g16960, Cc01_g17140, Cc01_g17200, Cc01_g17370,
Cc01_g17430, Cc01_g17690, Cc01_g17920, Cc01_g18010, Cc01_g18330, Cc01_g18480, Cc01_g18810, Cc01_g19130, Cc01_g19140, Cc01_g19280, Cc01_g19320, Cc01_g19360, Cc01_g19680, Cc01_g19880, Cc01_g19960, Cc01_g20580, Cc01_g20890, Cc01_g21090, Cc01_g21130, Cc01_g21210, Cc01_g21220, Cc01_g21280, Cc01_g21450, Cc01_g21470, Cc01_g21590,
Cc01_g21620, Cc01_g21650, Cc01_g21690, Cc02_g00140, Cc02_g00180, Cc02_g00450, Cc02_g00640, Cc02_g00760, Cc02_g00930, Cc02_g01090, Cc02_g01240, Cc02_g01320, Cc02_g01390, Cc02_g01670, Cc02_g01720, Cc02_g02060, Cc02_g02100, Cc02_g02360, Cc02_g02410, Cc02_g02530, Cc02_g02540, Cc02_g02960, Cc02_g03220, Cc02_g03230, Cc02_g03370,
Cc02_g03390, Cc02_g03500, Cc02_g03910, Cc02_g04460, Cc02_g04750, Cc02_g04770, Cc02_g04920, Cc02_g05040, Cc02_g05090, Cc02_g05160, Cc02_g05200, Cc02_g05320, Cc02_g05540, Cc02_g05880, Cc02_g06190, Cc02_g06280, Cc02_g06430, Cc02_g06450, Cc02_g06890, Cc02_g06930, Cc02_g07000, Cc02_g07020, Cc02_g07070, Cc02_g07390, Cc02_g07920,
Cc02_g07950, Cc02_g07990, Cc02_g08200, Cc02_g08320, Cc02_g08390, Cc02_g08480, Cc02_g08500, Cc02_g08560, Cc02_g08630, Cc02_g08660, Cc02_g08880, Cc02_g09080, Cc02_g09310, Cc02_g09400, Cc02_g09860, Cc02_g10040, Cc02_g10190, Cc02_g10240, Cc02_g10640, Cc02_g10760, Cc02_g10830, Cc02_g11200, Cc02_g11340, Cc02_g11410, Cc02_g11710,
Cc02_g11960, Cc02_g12010, Cc02_g12040, Cc02_g12190, Cc02_g12650, Cc02_g12700, Cc02_g12970, Cc02_g13030, Cc02_g13150, Cc02_g13290, Cc02_g13450, Cc02_g13520, Cc02_g13600, Cc02_g13700, Cc02_g13830, Cc02_g13990, Cc02_g14000, Cc02_g14070, Cc02_g14090, Cc02_g14830, Cc02_g14860, Cc02_g15040, Cc02_g15130, Cc02_g15540, Cc02_g15580,
Cc02_g15780, Cc02_g15910, Cc02_g16180, Cc02_g16320, Cc02_g16400, Cc02_g16530, Cc02_g16560, Cc02_g16690, Cc02_g16700, Cc02_g16710, Cc02_g16920, Cc02_g17020, Cc02_g17170, Cc02_g17200, Cc02_g17370, Cc02_g17390, Cc02_g17660, Cc02_g17910, Cc02_g17960, Cc02_g18010, Cc02_g18270, Cc02_g18490, Cc02_g18540, Cc02_g18660, Cc02_g18710,
Cc02_g18920, Cc02_g18960, Cc02_g18970, Cc02_g19020, Cc02_g19060, Cc02_g19090, Cc02_g19270, Cc02_g19590, Cc02_g19740, Cc02_g19910, Cc02_g20620, Cc02_g20660, Cc02_g20770, Cc02_g20920, Cc02_g21040, Cc02_g21120, Cc02_g21250, Cc02_g21430, Cc02_g21460, Cc02_g21570, Cc02_g21990, Cc02_g22070, Cc02_g22080, Cc02_g22140, Cc02_g22160,
Cc02_g22270, Cc02_g22380, Cc02_g22390, Cc02_g22730, Cc02_g23020, Cc02_g23040, Cc02_g23050, Cc02_g23110, Cc02_g23150, Cc02_g23190, Cc02_g23230, Cc02_g23410, Cc02_g23430, Cc02_g23560, Cc02_g23760, Cc02_g23860, Cc02_g24030, Cc02_g24040, Cc02_g24060, Cc02_g24280, Cc02_g24360, Cc02_g24550, Cc02_g24580, Cc02_g25270, Cc02_g25290,
Cc02_g25310, Cc02_g25350, Cc02_g25370, Cc02_g25390, Cc02_g25590, Cc02_g25870, Cc02_g25880, Cc02_g26130, Cc02_g26360, Cc02_g26560, Cc02_g26590, Cc02_g26830, Cc02_g26860, Cc02_g26870, Cc02_g26880, Cc02_g26890, Cc02_g27070, Cc02_g27100, Cc02_g27730, Cc02_g27810, Cc02_g27880, Cc02_g28020, Cc02_g28780, Cc02_g28960, Cc02_g29070,
Cc02_g29230, Cc02_g29350, Cc02_g29790, Cc02_g30040, Cc02_g30170, Cc02_g30250, Cc02_g30520, Cc02_g30710, Cc02_g30850, Cc02_g31280, Cc02_g31410, Cc02_g31480, Cc02_g31790, Cc02_g32010, Cc02_g32070, Cc02_g32200, Cc02_g32280, Cc02_g32290, Cc02_g32430, Cc02_g32610, Cc02_g32660, Cc02_g33000, Cc02_g33010, Cc02_g33080, Cc02_g33100,
Cc02_g33120, Cc02_g33150, Cc02_g33200, Cc02_g33240, Cc02_g33300, Cc02_g33360, Cc02_g33590, Cc02_g33870, Cc02_g34120, Cc02_g34220, Cc02_g34250, Cc02_g34300, Cc02_g34310, Cc02_g34380, Cc02_g34390, Cc02_g34530, Cc02_g34610, Cc02_g34740, Cc02_g34800, Cc02_g34860, Cc02_g35490, Cc02_g35650, Cc02_g35720, Cc02_g35830, Cc02_g35880,
Cc02_g36120, Cc02_g36240, Cc02_g36270, Cc02_g36310, Cc02_g36340, Cc02_g36690, Cc02_g37110, Cc02_g37330, Cc02_g37340, Cc02_g37490, Cc02_g37630, Cc02_g37650, Cc02_g37700, Cc02_g37870, Cc02_g37940, Cc02_g38120, Cc02_g38150, Cc02_g38210, Cc02_g38300, Cc02_g38380, Cc02_g38400, Cc02_g38430, Cc02_g38550, Cc02_g38570, Cc02_g38670,
Cc02_g39090, Cc02_g39120, Cc02_g39350, Cc02_g39690, Cc02_g39800, Cc02_g39810, Cc02_g39990, Cc03_g00070, Cc03_g00150, Cc03_g00160, Cc03_g00180, Cc03_g00240, Cc03_g00290, Cc03_g00450, Cc03_g00590, Cc03_g00600, Cc03_g00800, Cc03_g01090, Cc03_g01400, Cc03_g01420, Cc03_g01470, Cc03_g01560, Cc03_g02040, Cc03_g02100, Cc03_g02150,
Cc03_g02460, Cc03_g02470, Cc03_g02510, Cc03_g02520, Cc03_g02750, Cc03_g03150, Cc03_g03580, Cc03_g04250, Cc03_g04360, Cc03_g04590, Cc03_g04780, Cc03_g04910, Cc03_g05120, Cc03_g05910, Cc03_g05920, Cc03_g06000, Cc03_g06230, Cc03_g06430, Cc03_g06810, Cc03_g06860, Cc03_g06970, Cc03_g07060, Cc03_g07090, Cc03_g07110, Cc03_g07210,
Cc03_g07270, Cc03_g07310, Cc03_g07650, Cc03_g07860, Cc03_g07940, Cc03_g08290, Cc03_g08380, Cc03_g09040, Cc03_g09170, Cc03_g09180, Cc03_g09710, Cc03_g09740, Cc03_g09770, Cc03_g09870, Cc03_g09880, Cc03_g09960, Cc03_g10070, Cc03_g10450, Cc03_g10460, Cc03_g10550, Cc03_g10580, Cc03_g10720, Cc03_g11110, Cc03_g11350, Cc03_g11360,
Cc03_g11390, Cc03_g11560, Cc03_g11750, Cc03_g11880, Cc03_g12100, Cc03_g12220, Cc03_g12490, Cc03_g13660, Cc03_g13870, Cc03_g13920, Cc03_g14080, Cc03_g14310, Cc03_g14420, Cc03_g14490, Cc03_g14550, Cc03_g14800, Cc03_g14880, Cc03_g14980, Cc03_g15580, Cc03_g15800, Cc03_g16110, Cc04_g00130, Cc04_g00270, Cc04_g00310, Cc04_g00330,
Cc04_g00350, Cc04_g00430, Cc04_g00470, Cc04_g00590, Cc04_g00620, Cc04_g00740, Cc04_g00760, Cc04_g00770, Cc04_g00980, Cc04_g01120, Cc04_g01150, Cc04_g01370, Cc04_g01420, Cc04_g01460, Cc04_g01480, Cc04_g01530, Cc04_g01560, Cc04_g01630, Cc04_g01700, Cc04_g01720, Cc04_g01820, Cc04_g02000, Cc04_g02180, Cc04_g02230, Cc04_g02430,
Cc04_g02500, Cc04_g02600, Cc04_g02840, Cc04_g02870, Cc04_g02880, Cc04_g03000, Cc04_g03350, Cc04_g03500, Cc04_g04270, Cc04_g04700, Cc04_g05090, Cc04_g05210, Cc04_g05340, Cc04_g05440, Cc04_g05530, Cc04_g05550, Cc04_g05560, Cc04_g05660, Cc04_g05790, Cc04_g05940, Cc04_g05960, Cc04_g06000, Cc04_g06260, Cc04_g06270, Cc04_g06300,
Cc04_g06610, Cc04_g06890, Cc04_g07280, Cc04_g07340, Cc04_g07410, Cc04_g07570, Cc04_g07840, Cc04_g07890, Cc04_g08020, Cc04_g08060, Cc04_g08070, Cc04_g08080, Cc04_g08120, Cc04_g08310, Cc04_g09080, Cc04_g09310, Cc04_g09560, Cc04_g09590, Cc04_g09620, Cc04_g10060, Cc04_g10140, Cc04_g10530, Cc04_g10670, Cc04_g10950, Cc04_g10970,
Cc04_g11160, Cc04_g11410, Cc04_g11430, Cc04_g11440, Cc04_g11520, Cc04_g12110, Cc04_g12210, Cc04_g12400, Cc04_g12450, Cc04_g12460, Cc04_g12540, Cc04_g12730, Cc04_g13300, Cc04_g13340, Cc04_g13450, Cc04_g14070, Cc04_g14160, Cc04_g14330, Cc04_g14820, Cc04_g15040, Cc04_g15170, Cc04_g15190, Cc04_g15500, Cc04_g15670, Cc04_g15770,
Cc04_g15780, Cc04_g15850, Cc04_g15890, Cc04_g15940, Cc04_g16150, Cc04_g16220, Cc04_g17130, Cc04_g17200, Cc05_g00070, Cc05_g00190, Cc05_g00400, Cc05_g00610, Cc05_g00630, Cc05_g00640, Cc05_g00830, Cc05_g00890, Cc05_g01640, Cc05_g01870, Cc05_g02060, Cc05_g02200, Cc05_g02840, Cc05_g02890, Cc05_g02900, Cc05_g02920, Cc05_g02940,
Cc05_g03040, Cc05_g03120, Cc05_g03310, Cc05_g03350, Cc05_g03410, Cc05_g03490, Cc05_g03520, Cc05_g03690, Cc05_g03820, Cc05_g03840, Cc05_g03860, Cc05_g04020, Cc05_g04240, Cc05_g04340, Cc05_g04580, Cc05_g05000, Cc05_g05030, Cc05_g05430, Cc05_g05700, Cc05_g05710, Cc05_g05730, Cc05_g05930, Cc05_g06420, Cc05_g06440, Cc05_g06640,
Cc05_g06750, Cc05_g07490, Cc05_g07860, Cc05_g08120, Cc05_g08380, Cc05_g08390, Cc05_g08490, Cc05_g09200, Cc05_g09250, Cc05_g09380, Cc05_g09910, Cc05_g09930, Cc05_g09940, Cc05_g10050, Cc05_g10120, Cc05_g10590, Cc05_g10660, Cc05_g10920, Cc05_g10970, Cc05_g11120, Cc05_g11300, Cc05_g11430, Cc05_g11450, Cc05_g11490, Cc05_g11790,
Cc05_g11820, Cc05_g11930, Cc05_g11950, Cc05_g11960, Cc05_g11990, Cc05_g12170, Cc05_g12270, Cc05_g12290, Cc05_g12300, Cc05_g12320, Cc05_g12460, Cc05_g12530, Cc05_g12680, Cc05_g12950, Cc05_g13460, Cc05_g14110, Cc05_g14370, Cc05_g14440, Cc05_g14480, Cc05_g14760, Cc05_g14970, Cc05_g15070, Cc05_g15450, Cc05_g15520, Cc05_g15560,
Cc05_g15640, Cc05_g15740, Cc05_g15900, Cc05_g15930, Cc05_g16220, Cc05_g16250, Cc05_g16320, Cc05_g16430, Cc05_g16470, Cc06_g00070, Cc06_g00170, Cc06_g00190, Cc06_g00290, Cc06_g00300, Cc06_g00400, Cc06_g00650, Cc06_g00820, Cc06_g00840, Cc06_g00850, Cc06_g00980, Cc06_g01130, Cc06_g01390, Cc06_g01540, Cc06_g01590, Cc06_g01670,
Cc06_g01830, Cc06_g01960, Cc06_g01970, Cc06_g01980, Cc06_g02140, Cc06_g02300, Cc06_g02520, Cc06_g02570, Cc06_g02640, Cc06_g02670, Cc06_g02730, Cc06_g02870, Cc06_g02990, Cc06_g03120, Cc06_g03210, Cc06_g03810, Cc06_g03880, Cc06_g03960, Cc06_g04020, Cc06_g04040, Cc06_g04260, Cc06_g04690, Cc06_g04740, Cc06_g05360, Cc06_g05380,
Cc06_g05560, Cc06_g05630, Cc06_g05680, Cc06_g06010, Cc06_g06020, Cc06_g06070, Cc06_g06090, Cc06_g06110, Cc06_g06180, Cc06_g06320, Cc06_g06790, Cc06_g06980, Cc06_g07060, Cc06_g07070, Cc06_g07260, Cc06_g07660, Cc06_g07830, Cc06_g08090, Cc06_g08230, Cc06_g08320, Cc06_g09080, Cc06_g09190, Cc06_g09220, Cc06_g09230, Cc06_g09250,
Cc06_g09280, Cc06_g09630, Cc06_g09650, Cc06_g09700, Cc06_g09740, Cc06_g10010, Cc06_g10120, Cc06_g10310, Cc06_g10570, Cc06_g10600, Cc06_g10710, Cc06_g10830, Cc06_g11320, Cc06_g11330, Cc06_g11340, Cc06_g11410, Cc06_g11850, Cc06_g11910, Cc06_g11930, Cc06_g11940, Cc06_g12110, Cc06_g12170, Cc06_g12240, Cc06_g12600, Cc06_g12660,
Cc06_g12760, Cc06_g12920, Cc06_g13100, Cc06_g13180, Cc06_g13190, Cc06_g13220, Cc06_g13410, Cc06_g13520, Cc06_g13690, Cc06_g13770, Cc06_g14000, Cc06_g14080, Cc06_g14160, Cc06_g14690, Cc06_g14820, Cc06_g14850, Cc06_g14910, Cc06_g14970, Cc06_g15060, Cc06_g15210, Cc06_g15560, Cc06_g15610, Cc06_g15680, Cc06_g15690, Cc06_g15830,
Cc06_g15860, Cc06_g15880, Cc06_g16090, Cc06_g16970, Cc06_g17450, Cc06_g17570, Cc06_g17670, Cc06_g18130, Cc06_g18180, Cc06_g18320, Cc06_g18390, Cc06_g18400, Cc06_g18430, Cc06_g18450, Cc06_g18580, Cc06_g18590, Cc06_g19270, Cc06_g19340, Cc06_g19490, Cc06_g19970, Cc06_g20050, Cc06_g20390, Cc06_g20510, Cc06_g20550, Cc06_g20680,
Cc06_g20780, Cc06_g21170, Cc06_g21290, Cc06_g21620, Cc06_g21740, Cc06_g21910, Cc06_g22120, Cc06_g22200, Cc06_g22220, Cc06_g22420, Cc06_g22520, Cc06_g22850, Cc06_g22890, Cc06_g22930, Cc06_g22950, Cc06_g23020, Cc06_g23430, Cc06_g23520, Cc06_g23610, Cc06_g23870, Cc07_g00240, Cc07_g00340, Cc07_g00470, Cc07_g00720, Cc07_g00900,
Cc07_g00980, Cc07_g01120, Cc07_g01160, Cc07_g01600, Cc07_g02050, Cc07_g02700, Cc07_g02730, Cc07_g02870, Cc07_g03130, Cc07_g03420, Cc07_g03550, Cc07_g03740, Cc07_g03820, Cc07_g03890, Cc07_g03990, Cc07_g04030, Cc07_g04350, Cc07_g04550, Cc07_g04630, Cc07_g04870, Cc07_g05080, Cc07_g05190, Cc07_g05280, Cc07_g05320, Cc07_g05350,
Cc07_g05790, Cc07_g05950, Cc07_g06010, Cc07_g06050, Cc07_g06200, Cc07_g06230, Cc07_g06270, Cc07_g06280, Cc07_g06320, Cc07_g06380, Cc07_g06390, Cc07_g06510, Cc07_g06610, Cc07_g07120, Cc07_g07280, Cc07_g07530, Cc07_g07670, Cc07_g07910, Cc07_g07920, Cc07_g08310, Cc07_g08480, Cc07_g08820, Cc07_g09000, Cc07_g09180, Cc07_g09380,
Cc07_g09410, Cc07_g09540, Cc07_g09600, Cc07_g10080, Cc07_g10140, Cc07_g10160, Cc07_g10360, Cc07_g10500, Cc07_g10520, Cc07_g10590, Cc07_g10660, Cc07_g10690, Cc07_g10750, Cc07_g11070, Cc07_g11290, Cc07_g11340, Cc07_g11770, Cc07_g11940, Cc07_g11960, Cc07_g12210, Cc07_g12290, Cc07_g12400, Cc07_g12610, Cc07_g12870, Cc07_g12880,
Cc07_g13100, Cc07_g13130, Cc07_g13220, Cc07_g13250, Cc07_g13260, Cc07_g13470, Cc07_g14040, Cc07_g14120, Cc07_g14360, Cc07_g14560, Cc07_g14770, Cc07_g14900, Cc07_g15080, Cc07_g15110, Cc07_g15210, Cc07_g15560, Cc07_g15730, Cc07_g16010, Cc07_g16070, Cc07_g16260, Cc07_g16270, Cc07_g16770, Cc07_g16990, Cc07_g17220, Cc07_g17680,
Cc07_g17840, Cc07_g17860, Cc07_g17880, Cc07_g18090, Cc07_g18110, Cc07_g18300, Cc07_g18320, Cc07_g18330, Cc07_g18520, Cc07_g18670, Cc07_g19000, Cc07_g19010, Cc07_g19040, Cc07_g19360, Cc07_g19370, Cc07_g19520, Cc07_g19630, Cc07_g19820, Cc07_g20160, Cc07_g20330, Cc07_g20440, Cc07_g20560, Cc07_g20990, Cc07_g21040, Cc08_g00110,
Cc08_g00460, Cc08_g00640, Cc08_g00680, Cc08_g00840, Cc08_g00900, Cc08_g00930, Cc08_g01000, Cc08_g01020, Cc08_g01100, Cc08_g01310, Cc08_g01380, Cc08_g01590, Cc08_g01710, Cc08_g01780, Cc08_g01990, Cc08_g02190, Cc08_g02290, Cc08_g02330, Cc08_g02350, Cc08_g02360, Cc08_g02580, Cc08_g02690, Cc08_g02820, Cc08_g02940, Cc08_g02990,
Cc08_g03100, Cc08_g03500, Cc08_g03510, Cc08_g03530, Cc08_g03540, Cc08_g03800, Cc08_g03960, Cc08_g04040, Cc08_g04100, Cc08_g04390, Cc08_g04850, Cc08_g04980, Cc08_g05010, Cc08_g05040, Cc08_g05530, Cc08_g05570, Cc08_g05640, Cc08_g05840, Cc08_g05890, Cc08_g06030, Cc08_g06060, Cc08_g06110, Cc08_g06430, Cc08_g06720, Cc08_g07430,
Cc08_g07590, Cc08_g07630, Cc08_g08020, Cc08_g08510, Cc08_g09200, Cc08_g09740, Cc08_g09910, Cc08_g10140, Cc08_g10460, Cc08_g10830, Cc08_g10850, Cc08_g10890, Cc08_g10900, Cc08_g10910, Cc08_g10940, Cc08_g11290, Cc08_g11400, Cc08_g11540, Cc08_g11680, Cc08_g11790, Cc08_g11840, Cc08_g11900, Cc08_g12260, Cc08_g12270, Cc08_g12480,
Cc08_g12530, Cc08_g12590, Cc08_g12720, Cc08_g12940, Cc08_g12970, Cc08_g12990, Cc08_g13030, Cc08_g13040, Cc08_g13180, Cc08_g13310, Cc08_g13440, Cc08_g13580, Cc08_g13880, Cc08_g13900, Cc08_g13970, Cc08_g14810, Cc08_g15040, Cc08_g15050, Cc08_g15360, Cc08_g15520, Cc08_g15600, Cc08_g15700, Cc08_g16010, Cc08_g16030, Cc08_g16320,
Cc08_g16390, Cc08_g16440, Cc08_g16460, Cc08_g16580, Cc08_g16900, Cc08_g16940, Cc08_g16950, Cc08_g16960, Cc08_g16970, Cc08_g17130, Cc09_g00230, Cc09_g00380, Cc09_g00400, Cc09_g00590, Cc09_g00610, Cc09_g00810, Cc09_g01150, Cc09_g01350, Cc09_g02030, Cc09_g02040, Cc09_g02360, Cc09_g02500, Cc09_g02700, Cc09_g02740, Cc09_g02780,
Cc09_g03020, Cc09_g03150, Cc09_g03230, Cc09_g03350, Cc09_g03380, Cc09_g03620, Cc09_g03670, Cc09_g04030, Cc09_g04100, Cc09_g04210, Cc09_g04420, Cc09_g04960, Cc09_g05020, Cc09_g05480, Cc09_g05930, Cc09_g05940, Cc09_g06170, Cc09_g06290, Cc09_g06500, Cc09_g06620, Cc09_g06640, Cc09_g06710, Cc09_g06750, Cc09_g06810, Cc09_g06930,
Cc09_g06980, Cc09_g07100, Cc09_g07220, Cc09_g07380, Cc09_g07540, Cc09_g07700, Cc09_g07710, Cc09_g08080, Cc09_g08560, Cc09_g08860, Cc09_g09400, Cc09_g09580, Cc09_g10050, Cc09_g10580, Cc09_g10660, Cc09_g10710, Cc10_g00210, Cc10_g00220, Cc10_g00470, Cc10_g00670, Cc10_g00690, Cc10_g00730, Cc10_g00820, Cc10_g01060, Cc10_g01800,
Cc10_g02120, Cc10_g02310, Cc10_g02380, Cc10_g02700, Cc10_g02710, Cc10_g02740, Cc10_g02840, Cc10_g02850, Cc10_g03480, Cc10_g03550, Cc10_g03570, Cc10_g03730, Cc10_g03860, Cc10_g04140, Cc10_g04220, Cc10_g04370, Cc10_g04460, Cc10_g04780, Cc10_g05230, Cc10_g05410, Cc10_g05670, Cc10_g05720, Cc10_g05850, Cc10_g05860, Cc10_g06170,
Cc10_g06360, Cc10_g06480, Cc10_g06500, Cc10_g06600, Cc10_g06770, Cc10_g06820, Cc10_g07020, Cc10_g07120, Cc10_g07630, Cc10_g07700, Cc10_g07720, Cc10_g08900, Cc10_g08980, Cc10_g09110, Cc10_g09240, Cc10_g09670, Cc10_g09710, Cc10_g09790, Cc10_g09810, Cc10_g10030, Cc10_g10430, Cc10_g10580, Cc10_g11070, Cc10_g11490, Cc10_g11770,
Cc10_g11780, Cc10_g11980, Cc10_g12040, Cc10_g12170, Cc10_g12190, Cc10_g12370, Cc10_g12430, Cc10_g12550, Cc10_g12660, Cc10_g12670, Cc10_g12960, Cc10_g13210, Cc10_g13220, Cc10_g13770, Cc10_g14200, Cc10_g14320, Cc10_g14340, Cc10_g14500, Cc10_g14800, Cc10_g14920, Cc10_g14950, Cc10_g15020, Cc10_g15380, Cc10_g15450, Cc10_g15580,
Cc10_g15620, Cc10_g15630, Cc10_g15760, Cc10_g15780, Cc10_g15800, Cc10_g15840, Cc10_g15920, Cc10_g15990, Cc10_g16120, Cc11_g00110, Cc11_g00130, Cc11_g00320, Cc11_g00440, Cc11_g00930, Cc11_g01040, Cc11_g01110, Cc11_g01240, Cc11_g01260, Cc11_g01300, Cc11_g01410, Cc11_g01520, Cc11_g01840, Cc11_g02420, Cc11_g02430, Cc11_g02450,
Cc11_g02770, Cc11_g02880, Cc11_g02940, Cc11_g02950, Cc11_g02970, Cc11_g02980, Cc11_g03360, Cc11_g03420, Cc11_g03660, Cc11_g03740, Cc11_g03900, Cc11_g04050, Cc11_g04400, Cc11_g04430, Cc11_g04440, Cc11_g04490, Cc11_g04500, Cc11_g05900, Cc11_g05990, Cc11_g06050, Cc11_g06390, Cc11_g06430, Cc11_g06580, Cc11_g06600, Cc11_g06780,
Cc11_g06950, Cc11_g07290, Cc11_g07320, Cc11_g07450, Cc11_g07710, Cc11_g08110, Cc11_g08120, Cc11_g08170, Cc11_g08300, Cc11_g08370, Cc11_g08560, Cc11_g08610, Cc11_g08620, Cc11_g08820, Cc11_g08830, Cc11_g08970, Cc11_g09850, Cc11_g10030, Cc11_g10620, Cc11_g10660, Cc11_g11470, Cc11_g12080, Cc11_g12120, Cc11_g12130, Cc11_g12250,
Cc11_g12680, Cc11_g12710, Cc11_g12930, Cc11_g12960, Cc11_g12970, Cc11_g13160, Cc11_g13220, Cc11_g13290, Cc11_g13320, Cc11_g13430, Cc11_g13710, Cc11_g13920, Cc11_g14000, Cc11_g14870, Cc11_g14940, Cc11_g14960, Cc11_g14970, Cc11_g15050, Cc11_g15080, Cc11_g15260, Cc11_g15430, Cc11_g15910, Cc11_g16090, Cc11_g16100, Cc11_g16180,
Cc11_g16580, Cc11_g16630, Cc11_g16670, Cc11_g16680, Cc11_g16920, Cc11_g16960, Cc11_g17010, Cc11_g17260, Cc11_g17370, Cc11_g17460, Cc11_g17510
